A KEGG organism pathway
Organism: Mariluticola halotolerans (Prokaryotes > Bacteria > Alphaproteobacteria > Mariluticola)
Projected from a reference pathway through KEGG orthologs, so not all of it need apply to this organism.

Reactions
* Phosphatidate => CDP-diacylglycerol. CTP + Phosphatidate <=> Diphosphate + CDP-diacylglycerol (R01799, EC 2.7.7.41). Catalysed by phosphatidate cytidylyltransferase: L1P08_02920.
* sn-Glycero-3-phosphocholine => sn-Glycerol 3-phosphate + Choline. sn-Glycero-3-phosphocholine + H2O <=> Choline + sn-Glycerol 3-phosphate (R01030, EC 3.1.4.46). Catalysed by glycerophosphoryl diester phosphodiesterase: L1P08_05265, L1P08_15355.
* sn-Glycerol 3-phosphate <=> Glycerone phosphate. sn-Glycerol 3-phosphate + NAD+ <=> Glycerone phosphate + NADH + H+ (R00842, EC 1.1.1.94). Catalysed by glycerol-3-phosphate dehydrogenase (NAD(P)+): L1P08_11650.
* 1-Acyl-sn-glycerol 3-phosphate => Phosphatidate. Phosphatidate + CoA <=> 1-Acyl-sn-glycerol 3-phosphate + Acyl-CoA (R02241, EC 2.3.1.51). Catalysed by 1-acyl-sn-glycerol-3-phosphate acyltransferase: L1P08_12415.
* sn-Glycerol 3-phosphate <=> Glycerone phosphate. sn-Glycerol 3-phosphate + NADP+ <=> Glycerone phosphate + NADPH + H+ (R00844, EC 1.1.1.94). Catalysed by glycerol-3-phosphate dehydrogenase (NAD(P)+): L1P08_11650.
* sn-Glycerol 3-phosphate <=> Glycerone phosphate. sn-Glycerol 3-phosphate + FAD <=> Glycerone phosphate + FADH2 (R00848, EC 1.1.5.3). Catalysed by glycerol-3-phosphate dehydrogenase: L1P08_06385, glpD (L1P08_08005).
* sn-Glycerol 3-phosphate => 1-Acyl-sn-glycerol 3-phosphate. Acyl phosphate + sn-Glycerol 3-phosphate <=> 1-Acyl-sn-glycerol 3-phosphate + Orthophosphate (R12241, EC 2.3.1.275). Catalysed by acyl phosphate:glycerol-3-phosphate acyltransferase: plsY (L1P08_04325).
* sn-Glycero-3-phosphoethanolamine => Ethanolamine + sn-Glycerol 3-phosphate. sn-Glycero-3-phosphoethanolamine + H2O <=> Ethanolamine + sn-Glycerol 3-phosphate (R01470, EC 3.1.4.46). Catalysed by glycerophosphoryl diester phosphodiesterase: L1P08_05265, L1P08_15355.
* CDP-diacylglycerol => Phosphatidylglycerophosphate. CDP-diacylglycerol + sn-Glycerol 3-phosphate <=> CMP + Phosphatidylglycerophosphate (R01801, EC 2.7.8.5). Catalysed by CDP-diacylglycerol---glycerol-3-phosphate 3-phosphatidyltransferase: pgsA (L1P08_00150).
* Phosphatidylglycerol => Cardiolipin. 2 Phosphatidylglycerol <=> Cardiolipin + Glycerol (R07390, EC 2.7.8.-). Catalysed by cardiolipin synthase A/B: L1P08_05100.

Other genes on the map
* L1P08_13395: alpha/beta hydrolase [K01048; EC 3.1.1.5]

Compounds on the reference map, across all species
Acyl-CoA; L-Serine; Acetaldehyde; sn-Glycerol 3-phosphate; Glycerone phosphate; Choline; Phosphatidylcholine; Ethanolamine; CDP-diacylglycerol; CDP-choline; Phosphatidylglycerol; Ethanolamine phosphate; Phosphatidylethanolamine; Phosphatidate; CDP-glycerol; CDP-ethanolamine; Choline phosphate; sn-Glycerol 1-phosphate; 1,2-Diacyl-sn-glycerol; sn-Glycero-3-phosphocholine; 1-Acyl-sn-glycerol 3-phosphate; 1-Phosphatidyl-D-myo-inositol; N-Methylethanolamine phosphate; sn-Glycero-3-phosphoethanolamine; Phosphatidyl-N-methylethanolamine; Acetylcholine; Phosphatidylserine; Acylglycerone phosphate; 1-Acylglycerophosphoinositol; L-Serine-phosphoethanolamine; Phosphatidylglycerophosphate; 2-Acyl-sn-glycerol 3-phosphate; 1-Acyl-sn-glycero-3-phosphocholine; 2-Acyl-sn-glycero-3-phosphocholine; Phosphatidyl-N-dimethylethanolamine; 1-Acyl-sn-glycero-3-phosphoethanolamine; 3-(O-Geranylgeranyl)-sn-glycerol 1-phosphate; 2,3-Bis-(O-geranylgeranyl)-sn-glycerol 1-phosphate; 2-Acyl-sn-glycero-3-phosphoethanolamine; 2-Acyl-sn-glycero-3-phosphoserine; Aminoacyl-phosphatidylglycerol; Cardiolipin; Triethanolamine; Diethanolamine; Phosphodimethylethanolamine; CDP-2,3-bis-(O-geranylgeranyl)-sn-glycerol; 1-Acyl-sn-glycero-3-phosphoserine; 1-Acyl-sn-glycero-3-phosphoglycerol; Monolysocardiolipin; Diacylglycerylhomoserine; Diacylglyceryl-N,N,N-trimethylhomoserine; 2,3-Bis-(O-geranylgeranyl)-sn-glycero-1-phospho-L-serine; 2,3-Bis-(O-phytanyl)-sn-glycerol 1-phosphate; Heptaprenylglyceryl phosphate; Heptaprenylglycerol; Diacetylheptaprenylglycerol

Name of this pathway: Glycerophospholipid metabolism - Mariluticola halotolerans
KEGG pathway mhar00564
Class: Metabolism > Lipid metabolism

Related pathways
* Glycolysis / Gluconeogenesis; Glycine, serine and threonine metabolism; Glycerolipid metabolism; Inositol phosphate metabolism; Pyruvate metabolism
